DNA replication in Chitinophaga japonensis

Class: Genetic information processing. Proteins placed by automatic annotation (unreviewed entries).

Member: ribonucleoside-diphosphate reductase (EC 1.17.4.1). Genes: LX66_2566 (A0A562T4L2), LX66_2567 (A0A562T4P7)
  a 2'-deoxyribonucleoside 5'-diphosphate + [thioredoxin]-disulfide + H2O = a ribonucleoside 5'-diphosphate + [thioredoxin]-dithiol [RHEA:23252]
